Pathway: ECM-receptor interaction - Magallana angulata (Portugese oyster)
KEGG pathway canu04512
Organism: Magallana angulata (Portugese oyster) (Eukaryotes > Animals > other Protostomes > Mollusks)
Genes are placed on KEGG's reference pathway by orthology. The organism may not use every step.
Class: Environmental Information Processing > Signaling molecules and interaction

The extracellular matrix (ECM) consists of a complex mixture of structural and functional macromolecules and serves an important role in tissue and organ morphogenesis and in the maintenance of cell and tissue structure and function. Specific interactions between cells and the ECM are mediated by transmembrane molecules, mainly integrins and perhaps also proteoglycans, CD36, or other cell-surface-associated components. These interactions lead to a direct or indirect control of cellular activities such as adhesion, migration, differentiation, proliferation, and apoptosis. In addition, integrins function as mechanoreceptors and provide a force-transmitting physical link between the ECM and the cytoskeleton. Integrins are a family of glycosylated, heterodimeric transmembrane adhesion receptors that consist of noncovalently bound alpha- and beta-subunits.

Interactions and regulation (reference wiring, genes placed by orthology):
- 128168110 [COL1A]/128179430 [COL4A]/128166292 [COL9A] activates 128163247 [ITGB1]/128164306 [ITGB1]/128164307 [ITGB1].
- 128191758 [LAMC1] group (128191758 [LAMC1], 128168336 [LAMA1_2], 128166162 [LAMA3_5], 128159001 [LAMB2]) activates 128163247 [ITGB1]/128164306 [ITGB1]/128164307 [ITGB1].
- 128168110 [COL1A]/128179430 [COL4A]/128166292 [COL9A] activates 128163247 [ITGB1]/128164306 [ITGB1]/128164307 [ITGB1].
- 128191758 [LAMC1] group activates 128163247 [ITGB1]/128164306 [ITGB1]/128164307 [ITGB1].
- The complex of 128165217 [FREM1_2]/128157286 [FREM1_2] + 128165322 [FRAS1] activates the complex of 128162925 [ITGA8] + 128163247 [ITGB1]/128164306 [ITGB1]/128164307 [ITGB1].
- 128191758 [LAMC1] group activates 128163247 [ITGB1]/128164306 [ITGB1]/128164307 [ITGB1].
- 128158345 [RELN] activates 128163247 [ITGB1]/128164306 [ITGB1]/128164307 [ITGB1].
- 128178594 [THBS2S] activates 128163247 [ITGB1]/128164306 [ITGB1]/128164307 [ITGB1].
- 128168110 [COL1A]/128179430 [COL4A]/128166292 [COL9A] activates 128163247 [ITGB1]/128164306 [ITGB1]/128164307 [ITGB1].
- 128168110 [COL1A]/128179430 [COL4A]/128166292 [COL9A] activates the complex of 128162412 [ITGA9]/128163634 [ITGA9] + 128163247 [ITGB1]/128164306 [ITGB1]/128164307 [ITGB1].
- 128191758 [LAMC1] group activates the complex of 128162412 [ITGA9]/128163634 [ITGA9] + 128163247 [ITGB1]/128164306 [ITGB1]/128164307 [ITGB1].
- 128178594 [THBS2S] activates 128163109 [ITGB3] group (128163109 [ITGB3], 128163111 [ITGB3], 128163251 [ITGB3], 128186652 [ITGB3]).
- 128178594 [THBS2S] activates 128163109 [ITGB3] group.
- 128191758 [LAMC1] group activates 128184964 [SV2].
- 128168110 [COL1A]/128179430 [COL4A]/128166292 [COL9A] activates 128163247 [ITGB1]/128164306 [ITGB1]/128164307 [ITGB1].
- 128168110 [COL1A]/128179430 [COL4A]/128166292 [COL9A] activates 128163247 [ITGB1]/128164306 [ITGB1]/128164307 [ITGB1].
- 128191758 [LAMC1] group activates the complex of 128162637 [ITGA6] + 128163247 [ITGB1]/128164306 [ITGB1]/128164307 [ITGB1].
- 128191758 [LAMC1] group activates 128158416 [DAG1].
- 128191758 [LAMC1] group activates 128163247 [ITGB1]/128164306 [ITGB1]/128164307 [ITGB1].
- 128191758 [LAMC1] group activates 128162637 [ITGA6].

Genes:
- 128168110: collagen alpha-1(I) chain-like [K06236]
- 128179430: collagen alpha-2(IV) chain-like [K06237]
- 128166292: collagen alpha-1(I) chain-like isoform X1 [K08131]
- 128168336: laminin subunit alpha-2-like isoform X1 [K05637]
- 128166162: laminin subunit alpha-like isoform X1 [K06240]
- 128159001: laminin subunit beta-1-like isoform X1 [K06243]
- 128191758: laminin subunit gamma-1-like [K05635]
- 128158345: reelin-like [K06249; EC 3.4.21.-]
- 128178594: cartilage oligomeric matrix protein-like [K04659]
- 128165322: extracellular matrix organizing protein FRAS1-like [K23379]
- 128165217: FRAS1-related extracellular matrix protein 1-like isoform X1 [K23380]
- 128157286: extracellular matrix protein 3-like [K23380]
- 128163069: integrin alpha-4-like isoform X1 [K06483]
- 128163533: integrin alpha-4-like [K06483]
- 128163665: integrin alpha-9-like isoform X1 [K06483]
- 128164011: integrin alpha-4-like [K06483]
- 128162637: integrin alpha-6-like isoform X1 [K06485]
- 128162925: integrin alpha pat-2-like isoform X1 [K06584]
- 128162412: integrin alpha-2-like isoform X1 [K06585]
- 128163634: integrin alpha-9-like [K06585]
- 128163247: integrin beta-PS-like [K05719]
- 128164306: integrin beta-1-B-like isoform X1 [K05719]
- 128164307: integrin beta-1-B-like [K05719]
- 128163109: integrin beta pat-3-like isoform X1 [K06493]
- 128163111: integrin beta-3-like [K06493]
- 128163251: integrin beta-6-like [K06493]
- 128186652: integrin beta-3-like isoform X1 [K06493]
- 128163110: integrin beta-3-like [K06588]
- 128163253: integrin beta-1-like [K06588]
- 128184964: synaptic vesicle glycoprotein 2C-like [K06258]
- 128158565: leucine-rich repeat-containing protein 40-like [K06260]
- 128158416: dystroglycan 1-like [K06265]

Compounds on the reference map, across all species:
Hyaluronic acid
